Organism: Nocardioides marmoriginsengisoli. Proteins placed by automatic annotation (unreviewed entries).

Sub-pathway: glycine from L-serine
Step 1 of 1: glycine hydroxymethyltransferase (EC 2.1.2.1). Genes: glyA (EFK50_06450, A0A3N0CL45)
  (6R)-5,10-methylene-5,6,7,8-tetrahydrofolate + glycine + H2O = (6S)-5,6,7,8-tetrahydrofolate + L-serine [RHEA:15481]

Pathway: glycine biosynthesis (amino-acid biosynthesis) in Nocardioides marmoriginsengisoli.
